Clusters of the STRING functional association network
Organism: Arabidopsis thaliana
Each line gives the genes, then the name.

F14F8.170, A8MQE7_ARATH, A8MRI8_ARATH, A8MRP3_ARATH, F4IUC5_ARATH, F4J1T5_ARATH, F22D1.140, T29F13.9, MEE23, CPK11, DI19-1, Q3ECR8_ARATH, CYS3, CYS5, K15I22.8, GLTP2, F28J12.250-2, DI19-3, MTE17.17, CYS6, CYS2, CYS7, F28K19.26, T24I21.4, DI19-4, F5J6.10, Q94EJ3_ARATH, SCL28-2, MTE17.15, MTE17.14, LTP4, F28N24.16, LRR-RLK-12, GLTP3 -> Mixed, incl. Cystatin-like domain, and Pollen allergen Ole e 1 family
A8MQE7_ARATH, A8MRI8_ARATH, A8MRP3_ARATH, F4IUC5_ARATH, F4J1T5_ARATH, F22D1.140, CPK11, DI19-1, Q3ECR8_ARATH, CYS5, GLTP2, DI19-3, MTE17.17, CYS2, CYS7, DI19-4, F5J6.10, SCL28-2, MTE17.15, MTE17.14, LTP4, LRR-RLK-12, GLTP3 -> Mixed, incl. Drought induced 19 protein (Di19), zinc-binding, and Cystatin-like domain
A8MQE7_ARATH, A8MRI8_ARATH, A8MRP3_ARATH, F4IUC5_ARATH, F4J1T5_ARATH, Q3ECR8_ARATH, CYS5, MTE17.17, SCL28-2, MTE17.15, MTE17.14, LTP4, LRR-RLK-12 -> Mixed, incl. Probable lipid transfer, and Non-specific lipid-transfer protein type 2
A8MQE7_ARATH, A8MRI8_ARATH, A8MRP3_ARATH, F4IUC5_ARATH, F4J1T5_ARATH, Q3ECR8_ARATH, CYS5 -> Probable lipid transfer, and Non-specific lipid-transfer protein type 2
F22D1.140, CPK11, DI19-1, DI19-3, CYS2, DI19-4 -> Drought induced 19 protein (Di19), zinc-binding, and Regulation of cation channel activity
F14F8.170, T29F13.9, MEE23, CYS3, K15I22.8, F28J12.250-2, CYS6, F28K19.26, T24I21.4, Q94EJ3_ARATH, F28N24.16 -> Mixed, incl. Pollen allergen Ole e 1 family, and Cystatin
F14F8.170, T29F13.9, MEE23, K15I22.8, F28K19.26, Q94EJ3_ARATH -> Mixed, incl. Pollen allergen Ole e 1 family, and Coniferyl-alcohol dehydrogenase activity
HYP1, TPR4-2, CYS1, CHX11, Q9LUL9_ARATH, CNGC3 -> Mixed, incl. Cystatin, and Tetratricopeptide repeat
MQN23.19, LTPG6, SKS6, T32N15.3, F23F1.6, TBL45, PER48, SCPL49, F18D22.1, ENODL17, T16G12.110, ENODL8, SCPL43, K15E6.160, F14B2.18, Q8L7T4_ARATH, F17I23.160, MBG8.12, MAA21.8, SCPL45, CYP709B1, T12I7.9, T9N14.17, DTX14, K3K7.17, MXF12.12, LTP6, SBT4.14, MYB19, ACA9, MWD22.3, MMI9.18, UFC, F21F14.160, F13E7.32, CAR9, SBT2.1, F21O3.3, AtENODL19, T5L23.6, T30F21.21, ENODL15, CSLC12, T13P21.11, F9K20.13, T16F16.19, GSTU3 -> Mostly uncharacterized, incl. Phytocyanin, and Serine carboxypeptidase, serine active site
MQN23.19, T32N15.3, F23F1.6, TBL45, F18D22.1, ENODL17, T16G12.110, F14B2.18, F17I23.160, MBG8.12, MAA21.8, CYP709B1, T12I7.9, DTX14, K3K7.17, MXF12.12, MYB19, ACA9, MWD22.3, UFC, CAR9, SBT2.1, T5L23.6, CSLC12, T13P21.11, T16F16.19, GSTU3 -> Mostly uncharacterized, incl. Transmembrane protein TMEM64, and SRP-independent targeting protein 2/TMEM208
T32N15.3, ENODL17, T16G12.110, F14B2.18, F17I23.160, MBG8.12, MAA21.8, CYP709B1, T12I7.9, DTX14, MYB19, ACA9, SBT2.1, T5L23.6, CSLC12, T16F16.19, GSTU3 -> Mostly uncharacterized, incl. Transmembrane protein TMEM64, and SRP-independent targeting protein 2/TMEM208
T32N15.3, ENODL17, T16G12.110, F14B2.18, F17I23.160, CYP709B1, T12I7.9, MYB19, SBT2.1, T5L23.6, CSLC12, T16F16.19 -> Mostly uncharacterized, incl. Transmembrane protein TMEM64, and SRP-independent targeting protein 2/TMEM208
T16G12.110, F14B2.18, F17I23.160, T12I7.9, SBT2.1, T5L23.6, CSLC12 -> Mixed, incl. Transmembrane protein TMEM64, and SRP-independent targeting protein 2/TMEM208
T32N15.3, ENODL17, CYP709B1, MYB19, T16F16.19 -> Mixed, incl. NAD-dependent epimerase/dehydratase, and Phytocyanin
TBL45, F18D22.1, K3K7.17, MWD22.3, UFC -> Mixed, incl. Basal part of cell, and Shade avoidance
LTPG6, SKS6, PER48, SCPL49, ENODL8, SCPL43, K15E6.160, Q8L7T4_ARATH, SCPL45, T9N14.17, LTP6, SBT4.14, MMI9.18, F21F14.160, F13E7.32, F21O3.3, AtENODL19, T30F21.21, ENODL15, F9K20.13 -> Mixed, incl. Phytocyanin, and Serine carboxypeptidase, serine active site
LTPG6, SKS6, SCPL43, K15E6.160, Q8L7T4_ARATH, LTP6, F13E7.32, AtENODL19, T30F21.21, ENODL15, F9K20.13 -> Mostly uncharacterized, incl. SOUL haem-binding protein, and S-locus-specific glycoprotein/EP1
SKS6, SCPL43, F13E7.32, AtENODL19, T30F21.21, F9K20.13 -> Mixed, incl. SOUL haem-binding protein, and S-locus-specific glycoprotein/EP1
THO5A, THO2, F4J6D3_ARATH, THO5B, RH15, ALY4, THO6, ALY2-2, ALY1-2, THO7A, THO1, ALY3-2, THO3, RH56, MOS11, THO7B -> Transcription export complex, and Chromatin target of PRMT1 protein, C-terminal
THO5A, THO2, THO5B, ALY4, THO6, THO7A, THO1, THO3, RH56, MOS11, THO7B -> Transcription export complex, and Chromatin target of PRMT1 protein, C-terminal
PER48, ENODL8, T9N14.17, MMI9.18, F21O3.3 -> Mixed, incl. Blue (type 1) copper protein, binding site, and Phosphate bond hydrolysis by NTPDase proteins
ENODL10, ENODL11, T14C9.100, AtXYP10, ELP, F14J9.5, PP2A1, GLP1-2, Q29QA1_ARATH, F4L23.31, KCS8, F23E6.2, Q6ID72_ARATH, F23N19.16, T16L1.40, ENODL4, ATHB-X, F19N2.90, K18J17.13, XYP1, F11I4.8, MQB2.25, LIP4, NAC056, PP2A13, F4P12_30, Q9LJ85_ARATH, Q9LJ88_ARATH, APG-2, WLIM2B, F14P22.140, F5K20_280, F13M7.21, PP2A9, TTL3, T1O3.2, SAUR46, F15K19.1, F8B4.180, T3P18.7, T3P18.4, VIK, BRL2, LTP8 -> Mixed, incl. Plant lipid transfer protein / seed storage protein / trypsin-alpha amylase inhibitor domain family, and Early nodulin-like protein domain
T14C9.100, F14J9.5, PP2A1, GLP1-2, F4L23.31, KCS8, F23E6.2, ATHB-X, F19N2.90, F11I4.8, MQB2.25, LIP4, NAC056, PP2A13, APG-2, WLIM2B, F13M7.21, PP2A9, TTL3, T1O3.2, SAUR46, F15K19.1, T3P18.7, VIK, BRL2 -> Mixed, incl. Hydrophobic seed protein domain, and Phloem protein 2
T14C9.100, F14J9.5, PP2A1, GLP1-2, F4L23.31, KCS8, F23E6.2, ATHB-X, F19N2.90, F11I4.8, MQB2.25, LIP4, NAC056, PP2A13, WLIM2B, F13M7.21, PP2A9, T1O3.2, F15K19.1, T3P18.7 -> Mixed, incl. Hydrophobic seed protein domain, and Phloem protein 2
THO2, THO5B, THO6, THO7A, THO1, THO3 -> Transcription export complex
T14C9.100, F14J9.5, PP2A1, F4L23.31, F23E6.2, F11I4.8, MQB2.25, LIP4, PP2A13, PP2A9, T3P18.7 -> Mixed, incl. Immune response-regulating cell surface receptor signaling pathway, and Phloem protein 2
T14C9.100, F14J9.5, F4L23.31, F11I4.8, MQB2.25 -> Mixed, incl. Immune response-regulating cell surface receptor signaling pathway, and SGNH hydrolase-type esterase domain
GLP1-2, KCS8, ATHB-X, F13M7.21, F15K19.1 -> Mixed, incl. Homeobox associated leucin zipper, and FAE1/Type III polyketide synthase-like protein
APG-2, TTL3, SAUR46, VIK, BRL2 -> Mixed, incl. Tyrosine kinase, catalytic domain, and Brassinosteroid receptor BRI1, island domain
ENODL10, ENODL11, AtXYP10, ELP, Q29QA1_ARATH, Q6ID72_ARATH, F23N19.16, T16L1.40, ENODL4, K18J17.13, XYP1, F4P12_30, Q9LJ85_ARATH, Q9LJ88_ARATH, F14P22.140, F5K20_280, F8B4.180, T3P18.4, LTP8 -> Mixed, incl. Alpha-Amylase Inhibitors (AAI), Lipid Transfer (LT) and Seed Storage (SS) Protein, and Early nodulin-like protein domain
AtXYP10, F23N19.16, T16L1.40, Q9LJ85_ARATH, Q9LJ88_ARATH, F5K20_280 -> Alpha-Amylase Inhibitors (AAI), Lipid Transfer (LT) and Seed Storage (SS) Protein, and Non-specific lipid-transfer protein-like
ENODL10, ENODL11, Q29QA1_ARATH, Q6ID72_ARATH, XYP1 -> Early nodulin-like protein domain, and Tapetum determinant 1
AT2G20495, WIT2, CRWN1, NEAP4, SUN3, SUN4, KMS2, NTL9, SUN5, MGN6.19, BZIP18, AL4, IQM5, XI-I, TIK, NEAP3, KMS1, SINE1, T20H2.28, T31P16.50, MAJ23.70, WIT1, emb2004, KAKU4, SINE3, T1G12.18, CRWN3, SUN1, MQN23.12, CRWN4, T30N20.220, T6D22.6, ICR3, MUL3.6, MGO3.1, NEAP1, CRWN2, SUN2, WIP3-2, F20D21.2, SINE2, LECRK61, PUB39, T21L8.160, SINE4 -> Mixed, incl. Nuclear membrane, and CID domain
WIT2, CRWN1, NEAP4, SUN3, SUN4, KMS2, NTL9, SUN5, BZIP18, XI-I, TIK, NEAP3, KMS1, SINE1, WIT1, KAKU4, SINE3, T1G12.18, CRWN3, SUN1, CRWN4, NEAP1, CRWN2, SUN2, WIP3-2, SINE2, T21L8.160, SINE4 -> Nuclear membrane, and WPP domain-interacting tail-anchored protein
CRWN1, SUN3, SUN4, NTL9, SUN5, BZIP18, XI-I, TIK, NEAP3, SINE1, WIT1, KAKU4, CRWN3, SUN1, CRWN4, NEAP1, CRWN2, SUN2, WIP3-2 -> Mixed, incl. SUN domain, and Nuclear lamina
CRWN1, SUN3, SUN4, SUN5, BZIP18, TIK, NEAP3, SINE1, KAKU4, SUN1, CRWN4, NEAP1, SUN2, WIP3-2 -> Mixed, incl. SUN domain, and Nuclear inner membrane
CRWN1, SUN4, BZIP18, SUN1, NEAP1 -> SUN domain, and Nuclear lamina
SUN3, TIK, SINE1, SUN2, WIP3-2 -> SUN domain, and SMN complex
KMS2, SINE3, SINE2, T21L8.160, SINE4 -> SMN complex, and Nuclear membrane
AT2G20495, MGN6.19, AL4, IQM5, T20H2.28, T31P16.50, MAJ23.70, emb2004, MQN23.12, T30N20.220, T6D22.6, ICR3, MUL3.6, MGO3.1, F20D21.2, LECRK61, PUB39 -> Mostly uncharacterized, incl. CID domain, and Sister chromatid cohesion protein Pds5
